MapMan bin: RNA biosynthesis > transcriptional regulation > transcription factor (HUA2)
Species: Triticum aestivum
Database: MapMan bin assignment (PLAZA 5.0)
Identifier: 15.5.47
Parent bin: RNA biosynthesis > transcriptional regulation

Genes assigned to this bin (8):
- LOC123043925 (protein HUA2-LIKE 3)
- LOC123051789 (protein HUA2-LIKE 2)
- LOC123147708 (ENHANCER OF AG-4 protein 2)
- LOC123157185 (ENHANCER OF AG-4 protein 2)
- LOC123165354 (ENHANCER OF AG-4 protein 2)
- LOC123187693 (protein HUA2-LIKE 3)
- TraesCS4B03G0374000
- TraesCS4D03G0399800
